UDP-alpha-D-xylose biosynthesis in Actinopolymorpha rutila

Class: Nucleotide-sugar biosynthesis. Proteins placed by automatic annotation (unreviewed entries).

Other members. Genes: F4554_000746 (A0A852Z8V0)
